Heme O biosynthesis in Bremerella volcania

Class: Porphyrin-containing compound metabolism. Proteins placed by automatic annotation (unreviewed entries).

Sub-pathway: heme O from protoheme
Step 1 of 1: heme o synthase (EC 2.5.1.141). Genes: ctaB1 (Pan97_11820, A0A518C4M9)
  heme b + (2E,6E)-farnesyl diphosphate + H2O = Fe(II)-heme o + diphosphate [RHEA:28070]
